Heparan sulfate biosynthesis in Ladona fulva

Class: Glycan metabolism. Proteins placed by automatic annotation (unreviewed entries).

Member: protein xylosyltransferase (EC 2.4.2.26). Genes: J437_LFUL004323 (A0A8K0P0J0)
  L-seryl-[protein] + UDP-alpha-D-xylose = 3-O-(beta-D-xylosyl)-L-seryl-[protein] + UDP + H(+) [RHEA:50192]
Other members. Genes: J437_LFUL001319 (A0A8K0K088)
